Secondary metabolism > phenolics > flavonoid biosynthesis > flavonols > flavonol synthase
Magnolia biondii, MapMan bin assignment (PLAZA 5.0)

Identifier: 9.2.2.6.1
Parent bin: Secondary metabolism > phenolics > flavonoid biosynthesis > flavonols

Genes assigned to this bin (4):
MBI03_g26565_MAGBIO, MBI03_g05980_MAGBIO, MBI03_g26566_MAGBIO, MBI06_g02572_MAGBIO
